Thymidylate biosynthesis in Acidisarcina polymorpha SBC82

Genome GCF_003330725.1 (Acidobacteriota); 4 of 7 orthologous groups present.

- Dcd, dCTP deaminase (COG0717; EC 3.5.4.13): ACPOL_RS11200 (WP_114207139.1, 184 aa)
- Dut, dUTP pyrophosphatase (dUTPase) (COG0756; EC 3.6.1.23): ACPOL_RS05130 (WP_114206103.1, 164 aa)
- ThyX, Thymidylate synthase, FAD-dependent (COG1351; EC 2.1.1.148): ACPOL_RS04885 (WP_114206064.1, 525 aa)
- Tmk, Thymidylate kinase (COG0125; EC 2.7.4.9): ACPOL_RS14855 (WP_114210840.1, 222 aa)
Not found in this genome: NrdD (COG1328), Dut2 (COG4508), ThyA (COG0207)
